Carbohydrates and related molecules in Lysinimicrobium pelophilum NBRC 109393
Subsystem of EMBL GEMs Lysinimicrobium pelophilum NBRC 109393, a genome-scale metabolic model of Lysinimicrobium pelophilum NBRC 109393. It holds 7 reactions and 5 genes.
The model file names no subsystems; reactions are grouped by the subsystem or pathway that their identifiers have in BiGG, VMH, KEGG or MetaCyc, so a group may be only a fragment of its pathway.

reaction | equation | compartment | EC | gene rule | PMID
BG_CELLB: Beta glucosidase  cellobiose | H2O + Cellobiose → 2 D-Glucose | extracellular space | 3.2.1.21, 3.2.1.74 | WP_062378114.1 | -
BG_MADG: Beta glucosidase  methyl alpha D glucoside | H2O + Alpha Methyl D glucoside → D-Glucose + Methanol | extracellular space | 3.2.1.21 | WP_062378114.1 | -
BG_MBDG: Beta glucosidase | H2O + Beta Methylglucoside → D-Glucose + Methanol | extracellular space | 3.2.1.21 | WP_062378114.1 | -
LAAF: Alpha N arabinofuranosidase | 3 H2O + Alpha L Arabinan → 3 L-Arabinose | extracellular space | - | WP_062379331.1 or WP_062380314.1 | -
MLTG6: Maltodextrin glucosidase  dextrin | 2 H2O + Dextrin → 2 D-Glucose | cytosol | - | WP_062381309.1 | -
PGMT_B: B phosphoglucomutase | Beta D glucose 6 phosphate ⇌ Beta D Glucose 1 phosphate | cytosol | 5.4.2.6 | - | -
S6PG: Salicin 6 phosphate glucohydrolase | H2O + Salicin 6-phosphate → D-Glucose 6-phosphate + 2 Hydroxymethyl phenol | cytosol | 3.2.1.86 | WP_062381752.1 | -